A KEGG organism pathway
Organism: Quillaja saponaria (soapbark tree) (Eukaryotes > Plants > Eudicots > Quillaja family)
Derived from the reference map by orthology, which does not show that the pathway is active here.

## Reactions
trans,trans-Farnesyl diphosphate => Presqualene diphosphate. 2 trans,trans-Farnesyl diphosphate <=> Diphosphate + Presqualene diphosphate (R00702, EC 2.5.1.21). Catalysed by farnesyl-diphosphate farnesyltransferase: O6P43_002032, O6P43_002033, O6P43_011546.
Presqualene diphosphate => Squalene. Presqualene diphosphate + NADPH + H+ <=> Diphosphate + Squalene + NADP+ (R02872, EC 2.5.1.21). Catalysed by farnesyl-diphosphate farnesyltransferase: O6P43_002032, O6P43_002033, O6P43_011546.
Squalene => (S)-2,3-Epoxysqualene. Squalene + Oxygen + [Reduced NADPH---hemoprotein reductase] <=> (S)-2,3-Epoxysqualene + [Oxidized NADPH---hemoprotein reductase] + H2O (R02874, EC 1.14.14.17). Catalysed by squalene monooxygenase: O6P43_024512, O6P43_019048, O6P43_012478, O6P43_031707, O6P43_031709, O6P43_031742, O6P43_015949.
(S)-2,3-Epoxysqualene <=> Lupeol (R06466, EC 5.4.99.41). Catalysed by lupeol synthase: O6P43_003869.
(S)-2,3-Epoxysqualene <=> beta-Amyrin (R06469, EC 5.4.99.39). Catalysed by beta-amyrin synthase: O6P43_028033, O6P43_001311.
beta-Amyrin => 24-Hydroxy-beta-amyrin. beta-Amyrin + [Reduced NADPH---hemoprotein reductase] + Oxygen <=> 24-Hydroxy-beta-amyrin + [Oxidized NADPH---hemoprotein reductase] + H2O (R09604, EC 1.14.14.134). Catalysed by beta-amyrin 24-hydroxylase: O6P43_029504.
trans,trans-Farnesyl diphosphate => delta-Cadinene. trans,trans-Farnesyl diphosphate <=> delta-Cadinene + Diphosphate (R02311, EC 4.2.3.13). Catalysed by alpha-copaene/(+)-delta-cadinene synthase: O6P43_026144, O6P43_000875.
trans,trans-Farnesyl diphosphate => (-)-Germacrene D. trans,trans-Farnesyl diphosphate <=> (-)-Germacrene D + Diphosphate (R07648, EC 4.2.3.75). Catalysed by (-)-germacrene D synthase: O6P43_000871, O6P43_000872, O6P43_000878, O6P43_000879, O6P43_000882, O6P43_000883, O6P43_001572, O6P43_028974, O6P43_028975.
trans,trans-Farnesyl diphosphate => Nerolidol. trans,trans-Farnesyl diphosphate + H2O <=> Nerolidol + Diphosphate (R08374, EC 4.2.3.48). Catalysed by (3S,6E)-nerolidol synthase: O6P43_012504, O6P43_012505, O6P43_012507, O6P43_012509, O6P43_013115.
trans,trans-Farnesyl diphosphate => alpha-Farnesene. trans,trans-Farnesyl diphosphate <=> alpha-Farnesene + Diphosphate (R08696, EC 4.2.3.46). Catalysed by alpha-farnesene synthase: O6P43_032258, O6P43_032264, O6P43_032265, O6P43_032375.
(2E,6E)-Farnesol => 2-trans,6-trans-Farnesal. (2E,6E)-Farnesol + NAD+ <=> 2-trans,6-trans-Farnesal + NADH + H+ (R10412, EC 1.1.1.354). Catalysed by NAD+-dependent farnesol dehydrogenase: O6P43_016080.

The pathway described above: Sesquiterpenoid and triterpenoid biosynthesis - Quillaja saponaria (soapbark tree)
KEGG pathway qsa00909
Class: Metabolism > Metabolism of terpenoids and polyketides
